# One carbon pool by folate - Acinetobacter bereziniae
KEGG pathway aber00670
Organism: Acinetobacter bereziniae (Prokaryotes > Bacteria > other Gammaproteobacteria > Acinetobacter)
Derived from the reference map by orthology, which does not show that the pathway is active here.
Class: Metabolism > Metabolism of cofactors and vitamins

Betaine biosynthesis, choline => betaine (module M00555, complete in this genome):
1. Choline => Betaine aldehyde. Choline + Acceptor <=> Betaine aldehyde + Reduced acceptor (R01025, EC 1.1.99.1). Catalysed by choline dehydrogenase: BSR55_07170.
2. Betaine aldehyde => Betaine. Betaine aldehyde + NAD+ + H2O <=> Betaine + NADH + 2 H+ (R02565, EC 1.2.1.8). Catalysed by betaine-aldehyde dehydrogenase: BSR55_10805, BSR55_14315, BSR55_17015. Alternatively: Betaine aldehyde + NADP+ + H2O <=> Betaine + NADPH + 2 H+ (R02566, EC 1.2.1.8). Catalysed by betaine-aldehyde dehydrogenase: BSR55_10805, BSR55_14315, BSR55_17015.

C1-unit interconversion, prokaryotes (module M00140, partly present):
1. Tetrahydrofolate <=> 5,10-Methylenetetrahydrofolate. 5,10-Methylenetetrahydrofolate + Glycine + H2O <=> Tetrahydrofolate + L-Serine (R00945, EC 2.1.2.1). Catalysed by glycine hydroxymethyltransferase: glyA (BSR55_06875).
2. 5,10-Methylenetetrahydrofolate <=> 5,10-Methenyltetrahydrofolate. 5,10-Methylenetetrahydrofolate + NADP+ <=> 5,10-Methenyltetrahydrofolate + NADPH (R01220, EC 1.5.1.5). Catalysed by methylenetetrahydrofolate dehydrogenase (NADP+) / methenyltetrahydrofolate cyclohydrolase: BSR55_05230.
3. 5,10-Methenyltetrahydrofolate <=> 10-Formyltetrahydrofolate. 5,10-Methenyltetrahydrofolate + H2O <=> 10-Formyltetrahydrofolate + H+ (R01655, EC 3.5.4.9). Catalysed by methylenetetrahydrofolate dehydrogenase (NADP+) / methenyltetrahydrofolate cyclohydrolase: BSR55_05230.
4. 10-Formyltetrahydrofolate <=> Tetrahydrofolate. Reaction R00943. No gene is listed for this step.

Methionine degradation (module M00035, partly present):
1. L-Methionine => S-Adenosyl-L-methionine. Orthophosphate + Diphosphate + S-Adenosyl-L-methionine <=> ATP + L-Methionine + H2O (R00177, EC 2.5.1.6). Catalysed by S-adenosylmethionine synthetase: BSR55_12545.
2. S-Adenosyl-L-methionine => S-Adenosyl-L-homocysteine. S-Adenosyl-L-methionine + DNA cytosine <=> S-Adenosyl-L-homocysteine + 5-Methylcytosine in DNA (R04858, EC 2.1.1.37). Catalysed by DNA (cytosine-5)-methyltransferase 1: BSR55_06030, BSR55_06070, BSR55_20625.
3. S-Adenosyl-L-homocysteine => L-Homocysteine. S-Adenosyl-L-homocysteine + H2O <=> Adenosine + L-Homocysteine (R00192, EC 3.13.2.1). Catalysed by adenosylhomocysteinase: BSR55_14875.
4. L-Serine + L-Homocysteine => L-Cystathionine. Reaction R01290. No gene is listed for this step.

Further reactions:
  5-Methyltetrahydrofolate <=> Tetrahydrofolate. 5-Methyltetrahydrofolate + L-Homocysteine <=> Tetrahydrofolate + L-Methionine (R00946, EC 2.1.1.13). Catalysed by 5-methyltetrahydrofolate--homocysteine methyltransferase: BSR55_04290.
  5,10-Methylenetetrahydrofolate <=> Dihydrofolate. dUMP + 5,10-Methylenetetrahydrofolate <=> Dihydrofolate + dTMP (R02101, EC 2.1.1.45). Catalysed by thymidylate synthase: BSR55_17850.
  Dihydrofolate <=> Tetrahydrofolate. Tetrahydrofolate + NAD+ <=> Dihydrofolate + NADH + H+ (R00936, EC 1.5.1.3). Catalysed by dihydrofolate reductase: BSR55_17855.
  Dihydrofolate <=> Tetrahydrofolate. Tetrahydrofolate + NADP+ <=> Dihydrofolate + NADPH + H+ (R00939, EC 1.5.1.3). Catalysed by dihydrofolate reductase: BSR55_17855.
  5,10-Methylenetetrahydrofolate => 5-Methyltetrahydrofolate. 5-Methyltetrahydrofolate + NAD+ <=> 5,10-Methylenetetrahydrofolate + NADH + H+ (R07168, EC 1.5.1.54). Catalysed by methylenetetrahydrofolate reductase (NADH): BSR55_14220, BSR55_14880.
  Folinic acid => 5,10-Methenyltetrahydrofolate. ATP + Folinic acid + H+ <=> ADP + Orthophosphate + 5,10-Methenyltetrahydrofolate (R02301, EC 6.3.3.2). Catalysed by 5-formyltetrahydrofolate cyclo-ligase: BSR55_05405.
  5,10-Methenyltetrahydrofolate => Tetrahydrofolate. 5'-Phosphoribosylglycinamide + 5,10-Methenyltetrahydrofolate + H2O <=> 5'-Phosphoribosyl-N-formylglycinamide + Tetrahydrofolate (R04326, EC 2.1.2.2). Catalysed by phosphoribosylglycinamide formyltransferase 1: BSR55_07450.
  10-Formyltetrahydrofolate => Tetrahydrofolate. 10-Formyltetrahydrofolate + H2O <=> Formate + Tetrahydrofolate (R00944, EC 3.5.1.10). Catalysed by formyltetrahydrofolate deformylase: BSR55_18610.
  10-Formyltetrahydrofolate <=> Tetrahydrofolate. 10-Formyltetrahydrofolate + 5'-Phosphoribosylglycinamide <=> Tetrahydrofolate + 5'-Phosphoribosyl-N-formylglycinamide (R04325, EC 2.1.2.2). Catalysed by phosphoribosylglycinamide formyltransferase 1: BSR55_07450.
  10-Formyltetrahydrofolate <=> Tetrahydrofolate. 10-Formyltetrahydrofolate + 1-(5'-Phosphoribosyl)-5-amino-4-imidazolecarboxamide <=> Tetrahydrofolate + 1-(5'-Phosphoribosyl)-5-formamido-4-imidazolecarboxamide (R04560, EC 2.1.2.3). Catalysed by phosphoribosylaminoimidazolecarboxamide formyltransferase / IMP cyclohydrolase: BSR55_12990.
  Folate => Tetrahydrofolate. Tetrahydrofolate + 2 NAD+ <=> Folate + 2 NADH + 2 H+ (R00937, EC 1.5.1.3). Catalysed by dihydrofolate reductase: BSR55_17855.
  Folate => Tetrahydrofolate. Tetrahydrofolate + 2 NADP+ <=> Folate + 2 NADPH + 2 H+ (R00940, EC 1.5.1.3). Catalysed by dihydrofolate reductase: BSR55_17855.
  Folate <=> Dihydrofolate. Dihydrofolate + NAD+ <=> Folate + NADH + H+ (R02235, EC 1.5.1.3). Catalysed by dihydrofolate reductase: BSR55_17855.
  Folate <=> Dihydrofolate. Dihydrofolate + NADP+ <=> Folate + NADPH + H+ (R02236, EC 1.5.1.3). Catalysed by dihydrofolate reductase: BSR55_17855.

Other genes on the map:
  BSR55_15470: dihydrolipoyl dehydrogenase [K00382; EC 1.8.1.4]
  BSR55_16335: dihydrolipoyl dehydrogenase [K00382; EC 1.8.1.4]
  BSR55_17875: dihydrolipoyl dehydrogenase [K00382; EC 1.8.1.4]
  BSR55_11135: glycine cleavage system protein H [K02437]

Compounds on the reference map, across all species:
Tetrahydrofolate; 5,10-Methylenetetrahydrofolate; 10-Formyltetrahydrofolate; Dihydrofolate; 5-Methyltetrahydrofolate; 5,10-Methenyltetrahydrofolate; Folate; 5-Formiminotetrahydrofolate; Folinic acid

Modules complete in this genome:
  Tetrahydrofolate biosynthesis, GTP => THF (M00126)
  Betaine biosynthesis, choline => betaine (M00555)

Related pathways:
  Folate biosynthesis
